A KEGG organism pathway
Organism: Corynebacterium ureicelerivorans (Prokaryotes > Bacteria > Actinomycetota > Corynebacterium)
Genes are placed on KEGG's reference pathway by orthology. The organism may not use every step.

Reaction sequence 1
1. D-Glucose 1-phosphate => dTDP-glucose. dTTP + D-Glucose 1-phosphate <=> Diphosphate + dTDP-glucose (R02328, EC 2.7.7.24). Catalysed by glucose-1-phosphate thymidylyltransferase: CUREI_00875.
2. dTDP-glucose => dTDP-4-oxo-6-deoxy-D-glucose. dTDP-glucose <=> dTDP-4-oxo-6-deoxy-D-glucose + H2O (R06513, EC 4.2.1.46). Catalysed by dTDP-glucose 4,6-dehydratase: CUREI_00890.
3. dTDP-4-oxo-6-deoxy-D-glucose <=> dTDP-4-dehydro-beta-L-rhamnose (R06514, EC 5.1.3.13). Catalysed by dTDP-4-dehydrorhamnose 3,5-epimerase/reductase: CUREI_00885.
4. dTDP-4-dehydro-beta-L-rhamnose => dTDP-L-rhamnose. dTDP-L-rhamnose + NADP+ <=> dTDP-4-dehydro-beta-L-rhamnose + NADPH + H+ (R02777, EC 1.1.1.133). Catalysed by dTDP-4-dehydrorhamnose 3,5-epimerase/reductase: CUREI_00885.

Further reactions
D-Glucose 1-phosphate <=> D-Glucose 6-phosphate (R08639, EC 5.4.2.2). Catalysed by phosphoglucomutase: CUREI_09275.
1D-myo-Inositol 3-phosphate => myo-Inositol. 1D-myo-Inositol 3-phosphate + H2O <=> myo-Inositol + Orthophosphate (R01187, EC 3.1.3.25). Catalysed by myo-inositol-1(or 4)-monophosphatase: CUREI_07710.
D-Glucose => D-Glucose 6-phosphate. ATP + D-Glucose <=> ADP + D-Glucose 6-phosphate (R00299, EC 2.7.1.2). Catalysed by glucokinase: CUREI_08010.

Name of this pathway: Streptomycin biosynthesis - Corynebacterium ureicelerivorans
KEGG pathway cuv00521
Class: Metabolism > Biosynthesis of other secondary metabolites

Modules complete in this genome
dTDP-L-Rha biosynthesis, Glc-1P => dTDP-L-Rha (M00793)
